Organism: Mus musculus
Source: Rat Genome Database disease ontology annotations
Evidence codes: ISO sequence orthology

Genes annotated directly (1):
- Cast (calpastatin): ISO from OMIM; ISO from ClinVar PMID:25741868

Disease: PLACK syndrome
An skin disease characterized by peeling skin in association with leukonychia, acral punctate keratoses, cheilitis, and knuckle pads that has material basis in homozygous mutation in the CAST gene on chromosome 5q15.
Identifier: DOID:0070526
Synonyms: CAST-RELATED CONDITION; PEELING SKIN-LEUKONUCHIA-ACRAL PUNCTATE KERATOSES-CHEILITIS-KNUCKLE PADS SYNDROME; peeling skin with leukonychia, acral punctate keratoses, cheilitis, and knuckle pads; PLACK
Parent terms: is a peeling skin syndrome; is a keratosis; is a cheilitis; is a Leukonychia Totalis
